Organism: Arachis ipaensis

Inferred computationally, by protein orthology, from the curated rice pathway; names of forms and residue numbers follow that pathway's proteins.

Steps in order:

(1) Conversion of G6P to F6P
Outputs: Fru(6)P
Location: cytosol
Catalyst: glucose 6-phosphate isomerases, glucose-6-phosphate isomerase activity (EC 5.3.1.9)
Where:
  Fru(6)P = beta-D-fructofuranose 6-phosphate(2-)
  glucose 6-phosphate isomerases = any of Araip.9J6PN
Next: step 2
Leads on, in another pathway, to: mannose-6-phosphate->fructose-6-phosphate

(2) Conversion of F6P to M6P
Fru(6)P -> Man6P
Location: cytosol
Catalyst: Araip.VHD9K, mannose-6-phosphate isomerase activity (EC 5.3.1.8)
Where:
  Man6P = D-mannopyranose 6-phosphate(2-)
Follows, from another pathway: Mannokinase
Next: step 3

(3) Conversion of M6P to M1P
Man6P -> alpha-D-mannose 1-phosphate
Location: cytosol
Catalyst: Homologues of phosphomannomutase, phosphomannomutase activity (EC 5.4.2.8)
Where:
  Homologues of phosphomannomutase = any of Araip.8P6VP, Araip.6Q39T
Follows, from another pathway: Mannokinase
Next: step 4

(4) Conversion of M1P to GDP-mannose
alpha-D-mannose 1-phosphate + GTP -> GDP-Man + PPi
Location: cytosol
Catalyst: Homologues of mannose-1-phosphate guanyltransferase, mannose-1-phosphate guanylyltransferase (GTP) activity (EC 2.7.7.13)
Where:
  GDP-Man = GDP-alpha-D-mannose(2-)
  Homologues of mannose-1-phosphate guanyltransferase = any of Araip.0I2ZI, Araip.F2FA8
Next: step 5

(5) Conversion of GDP-mannose to GDP-galactose
GDP-Man -> GDP-L-galactose
Location: cytosol
Catalyst: Araip.R86PR, GDP-mannose 3,5-epimerase activity (EC 5.1.3.18)

(6) Conversion of G1P to L-Gal
alpha-L-galactose-1-phosphate [cytosol] + H2O -> L-galactose [cytosol] + Pi [cytosol]
Catalyst: Homologues of IMP-1 [cytosol], L-galactose-1-phosphate phosphatase activity
Where:
  alpha-L-galactose-1-phosphate = beta-L-galactose 1-phosphate
  L-galactose = alpha-L-galactose
  Homologues of IMP-1 = any of Araip.S8QDC, Araip.JPX6D, Araip.N3JDF
Next: step 7

(7) Conversion of L-Gal to L-galactono-1,4-lactone
NAD+ + L-galactose -> NADH + H+ + L-galactono-1,4-lactone
Location: cytosol
Catalyst: Araip.44PA5, L-galactose dehydrogenase activity (EC 1.1.1.316)
Next: step 8

(8) Formation of ascorbate from L-galactono-1,4-lactone
2 ferricytochrome c [mitochondrial inner membrane] + L-galactono-1,4-lactone [cytosol] -> 2 ferrocytochrome c [mitochondrial inner membrane] + 3 H+ [mitochondrial intermembrane space] + AscH- [cytosol]
Catalyst: Araip.9J3MN [mitochondrial inner membrane], galactonolactone dehydrogenase activity (EC 1.3.2.3)
Where:
  AscH- = L-ascorbate

Genes (12): Araip.0I2ZI, Araip.44PA5, Araip.6Q39T, Araip.8P6VP, Araip.9J3MN, Araip.9J6PN, Araip.F2FA8, Araip.JPX6D, Araip.N3JDF, Araip.R86PR, Araip.S8QDC, Araip.VHD9K

Pathway: Ascorbate biosynthesis
Plant Reactome R-AIP-1119410; GO: L-ascorbic acid biosynthetic process (GO:0019853)

Part of: Cofactor biosyntheses